# Cell wall organisation > cell wall proteins > hydroxyproline-rich glycoprotein activities > extensin activities > extensin glycosylation > extensin beta-1,3-arabinofuranosyltransferase (XEG113)

Organism: Saccharum spontaneum
Source: MapMan bin assignment (PLAZA 5.0)

Genes assigned to this bin (3):
- Sspon.01G0022590-1A
- Sspon.01G0022590-2C
- Sspon.01G0022590-3D

Identifier: 21.4.1.3.3.3
Parent bin: Cell wall organisation > cell wall proteins > hydroxyproline-rich glycoprotein activities > extensin activities > extensin glycosylation
